# Chromatin organisation > nucleosome remodeling

Organism: Carpinus fangiana
Source: MapMan bin assignment (PLAZA 5.0)

Chromatin organisation > nucleosome remodeling > SWI/SNF chromatin remodeling complexes (21):
- Cfa000116
- Cfa003303
- Cfa003903
- Cfa005013
- Cfa006389
- Cfa007234
- Cfa007658
- Cfa008407
- Cfa010775
- Cfa014099
- Cfa014139
- Cfa015506
- Cfa015609
- Cfa015754
- Cfa016080
- Cfa018563
- Cfa018763
- Cfa018834
- Cfa019314
- Cfa020278
- Cfa020326

Chromatin organisation > nucleosome remodeling > ISWI chromatin remodeling complexes (13):
- Cfa000527
- Cfa002238
- Cfa002934
- Cfa003467
- Cfa004159
- Cfa005241
- Cfa007943
- Cfa009825
- Cfa010099
- Cfa014661
- Cfa015657
- Cfa019021
- Cfa025701

Chromatin organisation > nucleosome remodeling > INO80 chromatin remodeling complex (7):
- Cfa001454
- Cfa005783
- Cfa006706
- Cfa015325
- Cfa016778
- Cfa016956
- Cfa024654

Chromatin organisation > nucleosome remodeling > SWR1 chromatin remodeling complex (6):
- Cfa011776
- Cfa023119
- Cfa022451
- Cfa007435
- Cfa009137
- Cfa006964

Chromatin organisation > nucleosome remodeling > CHD chromatin remodeling activities (2):
Cfa000689, Cfa009834

Chromatin organisation > nucleosome remodeling > other chromatin remodeling activities (19):
Cfa000389 Cfa001196 Cfa002182 Cfa002445 Cfa004510 Cfa008350 Cfa010097 Cfa010879 Cfa014380 Cfa014381 Cfa015741 Cfa017683 Cfa019293 Cfa019981 Cfa023286 Cfa023786 Cfa024446 Cfa024918 Cfa026102

Identifier: 12.4
Parent bin: Chromatin organisation
Child terms with annotated genes: Chromatin organisation > nucleosome remodeling > SWI/SNF chromatin remodeling complexes (21); Chromatin organisation > nucleosome remodeling > ISWI chromatin remodeling complexes (13); Chromatin organisation > nucleosome remodeling > INO80 chromatin remodeling complex (7); Chromatin organisation > nucleosome remodeling > SWR1 chromatin remodeling complex (6); Chromatin organisation > nucleosome remodeling > CHD chromatin remodeling activities (2); Chromatin organisation > nucleosome remodeling > other chromatin remodeling activities (19)
